EMBL GEMs Acetobacterium bakii DSM 8239: NAD Metabolism
Organism: Acetobacterium bakii DSM 8239
5 reactions and 4 genes.
The model file names no subsystems; reactions are grouped by the subsystem or pathway that their identifiers have in BiGG, VMH, KEGG or MetaCyc, so a group may be only a fragment of its pathway.

1. Nicotinate-mononucleotide adenylyltransferase (NADS2), EC 6.3.5.1
   ATP + Deamino-NAD+ + L-Glutamine + H2O -> AMP + L-Glutamate + H+ + NAD+ + Diphosphate  (cytosol)
   Genes: WP_050738671.1 or WP_050738777.1

2. Nicotinamide ribonucleotide phosphohydrolase (NMNHYD), EC 3.1.3.5
   H2O + NMN -> Phosphate + N Ribosylnicotinamide C11H15N2O5  (cytosol)
   Genes: WP_050738887.1 or WP_050739134.1

3. Purine nucleoside phosphorylase (PNP), EC 2.4.2.1
   Phosphate + N Ribosylnicotinamide C11H15N2O5 <-> H+ + Nicotinamide + Alpha-D-Ribose 1-phosphate  (cytosol)

4. Nicotinate D-ribonucleotide synthase (ATP) (NICRNS), EC 2.7.1.173
   ATP + Nicotinate D-ribonucleoside -> ADP + H+ + Nicotinate D-ribonucleotide  (cytosol)
   Genes: WP_050738887.1 or WP_050739134.1

5. 5'-nucleotidase (NT5C), EC 3.1.3.5
   H2O + Nicotinate D-ribonucleotide -> Phosphate + Nicotinate D-ribonucleoside  (cytosol)
   Genes: WP_050739134.1